Clusters of the STRING functional association network
Organism: Saccharomyces kudriavzevii IFO 1802
Each line gives the genes, then the name.

YDR285W, YER046W, YHR128W, YNL126W, YER164W, YLR212C, YGR150C, YER161C -> Mixed, incl. Gamma-tubulin complex, and Shigellosis
YJR082C, YEL044W, YOR064C, YMR127C, YOR189W, YLR085C, YDR181C, YLR455W, YOR141C, YJL081C, YDL002C, YOR213C, YFL024C, YNL107W, YLR399C, YFL039C, YFL013C, YNL136W, YPR193C, YPR031W, YDR485C, YBL052C, YNL215W, YGR002C, YLR052W, YML041C, YPL235W, YOR244W, YPR023C, YDR359C, YLR385C -> INO80-type complex, and H4 histone acetyltransferase complex
YJR082C, YOR064C, YMR127C, YDR181C, YLR455W, YOR213C, YFL024C, YNL107W, YNL136W, YPR193C, YPR031W, YBL052C, YGR002C, YOR244W, YPR023C, YDR359C -> H4 histone acetyltransferase complex, and NuA3 histone acetyltransferase complex
YJR082C, YMR127C, YDR181C, YOR213C, YFL024C, YNL107W, YNL136W, YGR002C, YOR244W, YPR023C, YDR359C -> H4 histone acetyltransferase complex
YJR082C, YNL107W, YNL136W, YGR002C, YPR023C -> H4 histone acetyltransferase complex
YEL044W, YOR189W, YLR085C, YOR141C, YJL081C, YDL002C, YLR399C, YFL039C, YFL013C, YDR485C, YLR052W, YML041C, YPL235W, YLR385C -> INO80-type complex
YEL044W, YOR141C, YJL081C, YFL039C, YPL235W -> Ino80 complex
YLR085C, YLR399C, YDR485C, YML041C, YLR385C -> Swr1 complex, and NET domain
YMR091C, YLR357W, YDR303C, YGR056W, YBL006C, YCR020W-B, YCR052W, YKR008W, YNL149C, YDL218W, YDR420W, YGR268C, YIL126W, YPR034W, YML127W -> RSC-type complex, and Osmosensor activity
YMR091C, YLR357W, YGR056W, YBL006C, YCR020W-B, YCR052W, YKR008W, YIL126W, YPR034W, YML127W -> RSC-type complex
YLR357W, YCR052W, YKR008W, YIL126W, YPR034W -> RSC-type complex
